Heme O biosynthesis in Sphingomonas kaistensis

Class: Porphyrin-containing compound metabolism. Proteins placed by automatic annotation (unreviewed entries).

Sub-pathway: heme O from protoheme
Step 1 of 1: heme o synthase (EC 2.5.1.141). Genes: ctaB (GGQ97_000464, A0A7X6BG45)
  heme b + (2E,6E)-farnesyl diphosphate + H2O = Fe(II)-heme o + diphosphate [RHEA:28070]
